MapMan bin: Vesicle trafficking > post-Golgi trafficking > clathrin coated vesicle (CCV) machinery > AP-1 trans-Golgi network cargo adaptor complex > large subunit gamma (AP1G)
Species: Aegilops tauschii
Database: MapMan bin assignment (PLAZA 5.0)
Identifier: 22.3.1.2.1
Parent bin: Vesicle trafficking > post-Golgi trafficking > clathrin coated vesicle (CCV) machinery > AP-1 trans-Golgi network cargo adaptor complex

Genes assigned to this bin (2):
- AET7Gv20328200
- AET6Gv20918800
